MapMan bin: Cellular respiration > glycolysis > cytosolic glycolysis
Species: Arabidopsis thaliana
Database: MapMan bin assignment (MapMan store resource 532)
Identifier: 2.1.1
Parent bin: Cellular respiration > glycolysis
Child terms with annotated genes: Cellular respiration > glycolysis > cytosolic glycolysis > phosphofructokinase activities (9); Cellular respiration > glycolysis > cytosolic glycolysis > fructose-bisphosphate aldolase (FBA) (5); Cellular respiration > glycolysis > cytosolic glycolysis > triose-phosphate isomerase (1); Cellular respiration > glycolysis > cytosolic glycolysis > glyceraldehyde 3-phosphate dehydrogenase activities (3); Cellular respiration > glycolysis > cytosolic glycolysis > phosphoglycerate kinase (1); Cellular respiration > glycolysis > cytosolic glycolysis > phosphoglycerate mutase (2); Cellular respiration > glycolysis > cytosolic glycolysis > enolase (1); Cellular respiration > glycolysis > cytosolic glycolysis > pyruvate kinase (8)

Cellular respiration > glycolysis > cytosolic glycolysis > phosphofructokinase activities (9):
- PFK4 (phosphofructokinase 4)
- AT1G20950 (Phosphofructokinase family protein)
- PFK7 (phosphofructokinase 7)
- PFK6 (phosphofructokinase 6)
- AT1G12000 (Phosphofructokinase family protein)
- PFK3 (phosphofructokinase 3)
- PFK1 (phosphofructokinase 1)
- AT1G76550 (Phosphofructokinase family protein)
- MEE51 (Phosphofructokinase family protein)

Cellular respiration > glycolysis > cytosolic glycolysis > fructose-bisphosphate aldolase (FBA) (5):
- FBA4 (Aldolase superfamily protein)
- FBA5 (Aldolase superfamily protein)
- FBA6 (Aldolase superfamily protein)
- FBA7 (Aldolase superfamily protein)
- FBA8 (Aldolase superfamily protein)

Cellular respiration > glycolysis > cytosolic glycolysis > triose-phosphate isomerase (1):
TPI

Cellular respiration > glycolysis > cytosolic glycolysis > glyceraldehyde 3-phosphate dehydrogenase activities (3):
ALDH11A3, GAPC1, GAPC2

Cellular respiration > glycolysis > cytosolic glycolysis > phosphoglycerate kinase (1):
PGK

Cellular respiration > glycolysis > cytosolic glycolysis > phosphoglycerate mutase (2):
- AT1G08940 (Phosphoglycerate mutase family protein)
- AT3G05170 (Phosphoglycerate mutase family protein)

Cellular respiration > glycolysis > cytosolic glycolysis > enolase (1):
- ENOC (cytosolic enolase)

Cellular respiration > glycolysis > cytosolic glycolysis > pyruvate kinase (8):
AT3G55650, AT3G04050, AT5G08570, AT3G25960, AT3G55810, AT4G26390, AT5G56350, AT5G63680
